Target: A6HJ55
Organism: Rattus norvegicus (translated from human by orthology)
Evidence: text mining, prediction, high-throughput screens or automatic expansion of pathway diagrams; not curated as such by hand
Identifier: A6HJ55

Text-mined or predicted regulation:
Transcription factors without a cited paper, each regulates transcription of A6HJ55: A0A8I5ZMQ8 [PAZAR, DoRothEA confidence D]